MapMan bin: RNA processing > organelle machinery > ribonuclease activities > endoribonuclease (RNase E)
Species: Vanilla planifolia
Database: MapMan bin assignment (PLAZA 5.0)
Identifier: 16.11.1.3
Parent bin: RNA processing > organelle machinery > ribonuclease activities

Genes assigned to this bin (1):
- HPP92_003032
